MapMan bin: Lipid metabolism > lipid trafficking > endoplasmic reticulum-plasma membrane lipid transfer
Species: Lotus japonicus
Database: MapMan bin assignment (MapMan store resource 543)
Identifier: 5.7.2
Parent bin: Lipid metabolism > lipid trafficking
Child terms with annotated genes: Lipid metabolism > lipid trafficking > endoplasmic reticulum-plasma membrane lipid transfer > lipid transfer protein (ORP3a) (2)

Lipid metabolism > lipid trafficking > endoplasmic reticulum-plasma membrane lipid transfer > lipid transfer protein (ORP3a) (2):
lotjagi1g1v0578700, lotjagi2g1v0374300
